Fatty acid elongation in unclassified Christensenellaceae-Catabacteriaceae (metagenomic species pangenome msp_1239)
Subsystem of Gut microbiome atlas model msp_1239, a genome-scale metabolic model of unclassified Christensenellaceae-Catabacteriaceae (metagenomic species pangenome msp_1239). It holds 6 reactions.
The model file names no subsystems; reactions are grouped by the subsystem or pathway that their identifiers have in BiGG, VMH, KEGG or MetaCyc, so a group may be only a fragment of its pathway.

- CoA + 3-Oxohexanoyl-CoA -> Acetyl-CoA + Butyryl-CoA in the cytosol. Acetyl-CoA:acetyl-CoA C-acetyltransferase (EC 2.3.1.9, 2.3.1.16), no gene assigned.
- CoA + 3-Oxodecanoyl-CoA -> Acetyl-CoA + Octanoyl-CoA in the cytosol. Octanoyl-CoA:acetyl-CoA C-acyltransferase (EC 2.3.1.16), no gene assigned.
- CoA + 3-Oxopalmitoyl-CoA -> Acetyl-CoA + Myristoyl-CoA in the cytosol. myristoyl-CoA:acetylCoA C-myristoyltransferase (EC 2.3.1.16, 2.3.1.155), no gene assigned.
- CoA + 3-Oxododecanoyl-CoA -> Acetyl-CoA + Decanoyl-CoA in the cytosol. Decanoyl-CoA:acetyl-CoA C-acyltransferase (EC 2.3.1.16), no gene assigned.
- CoA + 3-Oxooctanoyl-CoA -> Acetyl-CoA + Hexanoyl-CoA in the cytosol. Hexanoyl-CoA:acetyl-CoA C-acyltransferase (EC 2.3.1.16), no gene assigned.
- CoA + 3-Oxotetradecanoyl-CoA -> Acetyl-CoA + Lauroyl-CoA in the cytosol. Lauroyl-CoA:acetyl-CoA C-acyltransferase (EC 2.3.1.16), no gene assigned.